# Solute transport > carrier-mediated transport > CPA superfamily

Organism: Tarenaya hassleriana
Source: MapMan bin assignment (PLAZA 5.0)

Solute transport > carrier-mediated transport > CPA superfamily > CPA-1 family (6):
THA.LOC104802727 THA.LOC104802819 THA.LOC104805106 THA.LOC104813594 THA.LOC104817693 THA.LOC104818659

Solute transport > carrier-mediated transport > CPA superfamily > CPA-2 family (34):
- THA.LOC104799522
- THA.LOC104799700
- THA.LOC104800574
- THA.LOC104800765
- THA.LOC104800941
- THA.LOC104800945
- THA.LOC104801451
- THA.LOC104801515
- THA.LOC104801516
- THA.LOC104801975
- THA.LOC104804482
- THA.LOC104805481
- THA.LOC104806569
- THA.LOC104808140
- THA.LOC104809350
- THA.LOC104809351
- THA.LOC104810276
- THA.LOC104810691
- THA.LOC104811246
- THA.LOC104811284
- THA.LOC104813027
- THA.LOC104814610
- THA.LOC104814812
- THA.LOC104814840
- THA.LOC104814847
- THA.LOC104814918
- THA.LOC104815819
- THA.LOC104815878
- THA.LOC104816177
- THA.LOC104825076
- THA.LOC104826387
- THA.LOC104826388
- THA.LOC104826390
- THA.LOC104827059

Identifier: 24.2.8
Parent bin: Solute transport > carrier-mediated transport
Child terms with annotated genes: Solute transport > carrier-mediated transport > CPA superfamily > CPA-1 family (6); Solute transport > carrier-mediated transport > CPA superfamily > CPA-2 family (34)
